Protein lipoylation via endogenous pathway in Corynebacterium riegelii

Class: Protein modification. Proteins placed by automatic annotation (unreviewed entries).

Sub-pathway: protein N(6)-(lipoyl)lysine from octanoyl-[acyl-carrier-protein]
Step 1 of 2: lipoyl(octanoyl) transferase (EC 2.3.1.181). Genes: lipB (AK829_01295, A0A0K1R9B8)
  octanoyl-[ACP] + L-lysyl-[protein] = N(6)-octanoyl-L-lysyl-[protein] + holo-[ACP] + H(+) [RHEA:17665]
Step 2 of 2: lipoyl synthase (EC 2.8.1.8). Genes: lipA (AK829_01290, A0A0K1R9D6)
  [[Fe-S] cluster scaffold protein carrying a second [4Fe-4S](2+) cluster] + N(6)-octanoyl-L-lysyl-[protein] + 2 oxidized [2Fe-2S]-[ferredoxin] + 2 S-adenosyl-L-methionine + 4 H(+) = [[Fe-S] cluster scaffold protein] + N(6)-[(R)-dihydrolipoyl]-L-lysyl-[protein] + 4 Fe(3+) + 2 hydrogen sulfide + 2 5'-deoxyadenosine + 2 L-methionine + 2 reduced [2Fe-2S]-[ferredoxin] [RHEA:16585]
